Cellular respiration > tricarboxylic acid cycle > isocitrate dehydrogenase heterodimer
Vaccinium macrocarpon, MapMan bin assignment (PLAZA 5.0)

Identifier: 2.3.3
Parent bin: Cellular respiration > tricarboxylic acid cycle
Child terms with annotated genes: Cellular respiration > tricarboxylic acid cycle > isocitrate dehydrogenase heterodimer > catalytic component (2); Cellular respiration > tricarboxylic acid cycle > isocitrate dehydrogenase heterodimer > regulatory component (3)

Cellular respiration > tricarboxylic acid cycle > isocitrate dehydrogenase heterodimer > catalytic component (2):
- vmacro08773
- vmacro20025

Cellular respiration > tricarboxylic acid cycle > isocitrate dehydrogenase heterodimer > regulatory component (3):
vmacro17293, vmacro18454, vmacro20521
